Alanine, aspartate and glutamate metabolism - Eubacterium maltosivorans
KEGG pathway emt00250
Organism: Eubacterium maltosivorans (Prokaryotes > Bacteria > Clostridia > Eubacterium)
Projected from a reference pathway through KEGG orthologs, so not all of it need apply to this organism.
Class: Metabolism > Amino acid metabolism

## Reactions
  L-Glutamate => 4-Aminobutanoate. L-Glutamate <=> 4-Aminobutanoate + CO2 (R00261, EC 4.1.1.15). Catalysed by glutamate decarboxylase: CPZ25_017700.
  L-Glutamate <=> Ammonia + 2-Oxoglutarate. L-Glutamate + NAD+ + H2O <=> 2-Oxoglutarate + Ammonia + NADH + H+ (R00243, EC 1.4.1.2, 1.4.1.3). Catalysed by glutamate dehydrogenase: CPZ25_017985; glutamate dehydrogenase (NAD(P)+): CPZ25_012280.
  L-Glutamate <=> Ammonia + 2-Oxoglutarate. L-Glutamate + NADP+ + H2O <=> 2-Oxoglutarate + Ammonia + NADPH + H+ (R00248, EC 1.4.1.3). Catalysed by glutamate dehydrogenase (NAD(P)+): CPZ25_012280.
  L-Glutamate => L-Glutamine. ATP + L-Glutamate + Ammonia <=> ADP + Orthophosphate + L-Glutamine (R00253, EC 6.3.1.2). Catalysed by glutamine synthetase: CPZ25_011200, CPZ25_011230.
  L-Glutamine => Ammonia + L-Glutamate. L-Glutamine + H2O <=> L-Glutamate + Ammonia (R00256, EC 3.5.1.2, 6.3.5.5). Catalysed by glutaminase: CPZ25_004610; carbamoyl-phosphate synthase large subunit: CPZ25_009865; carbamoyl-phosphate synthase small subunit: CPZ25_009870.
  L-Glutamine => Carbamoyl phosphate. 2 ATP + L-Glutamine + HCO3- + H2O <=> 2 ADP + Orthophosphate + L-Glutamate + Carbamoyl phosphate (R00575, EC 6.3.5.5). Catalysed by carbamoyl-phosphate synthase large subunit: CPZ25_009865; carbamoyl-phosphate synthase small subunit: CPZ25_009870.
  2-Oxoglutaramate => 2-Oxoglutarate. 2-Oxoglutaramate + H2O <=> 2-Oxoglutarate + Ammonia (R00269, EC 3.5.1.3). Catalysed by omega-amidase: CPZ25_003180.
  L-Glutamine => D-Glucosamine 6-phosphate. L-Glutamine + D-Fructose 6-phosphate <=> L-Glutamate + D-Glucosamine 6-phosphate (R00768, EC 2.6.1.16). Catalysed by glutamine---fructose-6-phosphate transaminase (isomerizing): glmS (CPZ25_014995).
  L-Glutamine => 5-Phosphoribosylamine. 5-Phosphoribosylamine + Diphosphate + L-Glutamate <=> L-Glutamine + 5-Phospho-alpha-D-ribose 1-diphosphate + H2O (R01072, EC 2.4.2.14). Catalysed by amidophosphoribosyltransferase: CPZ25_004820, CPZ25_008250.
  L-Alanine <=> Pyruvate. L-Alanine + 2-Oxoglutarate <=> Pyruvate + L-Glutamate (R00258, EC 2.6.1.2). Catalysed by alanine-synthesizing transaminase: CPZ25_008650.
  2-Oxosuccinamate => Oxaloacetate. 2-Oxosuccinamate + H2O <=> Oxaloacetate + Ammonia (R00348, EC 3.5.1.3). Catalysed by omega-amidase: CPZ25_003180.
  L-Aspartate <=> Oxaloacetate. L-Aspartate + 2-Oxoglutarate <=> Oxaloacetate + L-Glutamate (R00355, EC 2.6.1.1). Catalysed by aspartate aminotransferase: CPZ25_008170, CPZ25_014140.
  L-Aspartate => Oxaloacetate. L-Aspartate + H2O + Oxygen <=> Oxaloacetate + Ammonia + Hydrogen peroxide (R00357, EC 1.4.3.16). Catalysed by L-aspartate oxidase: CPZ25_007885.
  L-Aspartate => Fumarate. L-Aspartate <=> Fumarate + Ammonia (R00490, EC 4.3.1.1). Catalysed by aspartate ammonia-lyase: aspA (CPZ25_012605).
  L-Aspartate => N6-(1,2-Dicarboxyethyl)-AMP. GTP + IMP + L-Aspartate <=> GDP + Orthophosphate + N6-(1,2-Dicarboxyethyl)-AMP (R01135, EC 6.3.4.4). Catalysed by adenylosuccinate synthase: CPZ25_009875.
  N6-(1,2-Dicarboxyethyl)-AMP => Fumarate. N6-(1,2-Dicarboxyethyl)-AMP <=> Fumarate + AMP (R01083, EC 4.3.2.2). Catalysed by adenylosuccinate lyase: CPZ25_008165.
  L-Aspartate => N-Carbamoyl-L-aspartate. Carbamoyl phosphate + L-Aspartate <=> Orthophosphate + N-Carbamoyl-L-aspartate (R01397, EC 2.1.3.2). Catalysed by aspartate carbamoyltransferase catalytic subunit: CPZ25_011070; aspartate carbamoyltransferase regulatory subunit: CPZ25_011065.
  L-Aspartate => N-(L-Arginino)succinate. ATP + L-Citrulline + L-Aspartate <=> AMP + Diphosphate + N-(L-Arginino)succinate (R01954, EC 6.3.4.5). Catalysed by argininosuccinate synthase: CPZ25_003325.
  N-(L-Arginino)succinate => Fumarate. N-(L-Arginino)succinate <=> Fumarate + L-Arginine (R01086, EC 4.3.2.1). Catalysed by argininosuccinate lyase: argH (CPZ25_003320).

## Compounds on the reference map, across all species
Ammonia; Pyruvate; L-Glutamate; 2-Oxoglutarate; Oxaloacetate; L-Alanine; Succinate; L-Aspartate; L-Glutamine; Fumarate; L-Asparagine; Citrate; Carbamoyl phosphate; Succinate semialdehyde; 4-Aminobutanoate; D-Glucosamine 6-phosphate; D-Aspartate; N-Carbamoyl-L-aspartate; 2-Oxoglutaramate; N-Acetyl-L-aspartate; 2-Oxosuccinamate; 5-Phosphoribosylamine; N-(L-Arginino)succinate; N6-(1,2-Dicarboxyethyl)-AMP; (S)-1-Pyrroline-5-carboxylate; N-Acetylaspartylglutamate; beta-Citryl-L-glutamate; N-Acetylaspartylglutamylglutamate

## Related pathways
  Glycolysis / Gluconeogenesis; Citrate cycle (TCA cycle); Arginine biosynthesis; Purine metabolism; Pyrimidine metabolism; Glycine, serine and threonine metabolism; Monobactam biosynthesis; Lysine biosynthesis; Arginine and proline metabolism; Histidine metabolism; beta-Alanine metabolism; Cyanoamino acid metabolism; D-Amino acid metabolism; Glutathione metabolism; Amino sugar and nucleotide sugar metabolism; Pyruvate metabolism; Glyoxylate and dicarboxylate metabolism; Butanoate metabolism; C5-Branched dibasic acid metabolism; Nicotinate and nicotinamide metabolism; Pantothenate and CoA biosynthesis; Porphyrin metabolism; Nitrogen metabolism
